MapMan bin: Redox homeostasis > thiol-based redox regulation > peroxiredoxin activities > typical 2-Cys peroxiredoxin (2-CysPrx)
Species: Setaria italica
Database: MapMan bin assignment (PLAZA 5.0)
Identifier: 10.4.2.1
Parent bin: Redox homeostasis > thiol-based redox regulation > peroxiredoxin activities

Genes assigned to this bin (1):
- Seita.1G184000
